glutathione-mediated detoxification I in Chordaria linearis
Subsystem of 16bestgem Chordaria linearis, a genome-scale metabolic model of Chordaria linearis. It holds 6 reactions and 39 genes.

reaction | equation | compartment | EC | gene rule | PMID
2.3.1.80-RXN: acetyl-CoA:S-substituted L-cysteine N-acetyltransferase | an L-cysteine-S-conjugate + acetyl-CoA => a mercapturate + CoA + H+ | cytosol | - | C_linearis_contig56_12555_1 | -
GSHTRAN-RXN | glutathione + RX => a glutathione-S-conjugate + Halide | cytosol | - | (C_linearis_contig54_12377_1) or (C_linearis_contig9_16506_1) or (C_linearis_contig18_4365_1) or (C_linearis_contig23_5902_1) or (C_linearis_contig39_9723_1) or (C_linearis_contig27_6913_1) or (C_linearis_contig16_3786_1) or (C_linearis_contig131_2608_1) or (C_linearis_contig26_6680_1) or (C_linearis_contig35_8913_1) or (C_linearis_contig37_9370_1) or (C_linearis_contig12_1828_1 and C_linearis_contig12_1827_1) or (C_linearis_contig74_15022_1) or (C_linearis_contig29_7270_1) or (C_linearis_contig6_12967_1) or (C_linearis_contig52_12138_1) or (C_linearis_contig24_6041_1) or (C_linearis_contig51_12013_1) or (C_linearis_contig5_11541_1) or (C_linearis_contig18_4297_1) or (C_linearis_contig86_16201_1) or (C_linearis_contig16_3786_1 and C_linearis_contig12_1828_1 and C_linearis_contig37_9370_1 and C_linearis_contig12_1827_1 and C_linearis_contig39_9723_1) or (C_linearis_contig4_10071_1) or (C_linearis_contig74_15022_1 and C_linearis_contig9_16506_1) or (C_linearis_contig89_16405_1) or (C_linearis_contig42_10489_1) or (C_linearis_contig13_2303_1) or (C_linearis_contig52_12159_1) or (C_linearis_contig52_12139_1 and C_linearis_contig35_8913_1) or (C_linearis_contig46_11034_1) or (C_linearis_contig52_12139_1) or (C_linearis_contig108_1062_1) or (C_linearis_contig23_5823_1) or (C_linearis_contig22_5596_1) or (C_linearis_contig26_6681_1) | -
RXN-6641 | a glutathione-S-conjugate + H2O => an (L-cysteinylglycine)-S-conjugate + L-glutamate | cytosol | - | C_linearis_contig118_1741_1 | -
TRANS-RXN-358 | a glutathione-S-conjugate [cytosol] + ATP [cytosol] + H2O [cytosol] => a glutathione-S-conjugate [extracellular] + ADP [cytosol] + phosphate [cytosol] + H+ [cytosol] | several | - | (C_linearis_contig80_15851_1) or (C_linearis_contig3_7915_1) | -
RXN-15124 | 2-aminoprop-2-enoate => 2-iminopropanoate | cytosol | - | - | -
RXN-15127 | 2-iminopropanoate + H2O => pyruvate + ammonium | cytosol | - | (C_linearis_contig52_12134_1) or (C_linearis_contig58_12795_1) | -